Organism: Vigna radiata
Source: PlantRegMap
Method: promoter motif matches that lie in conserved elements or pass the FunTFBS conservation filter

Targets with a functional binding site (FunTFBS) (49):
Vradi0023s00370, Vradi0133s00300, Vradi0146s00090, Vradi0153s00120, Vradi0165s00140, Vradi01g04470, Vradi01g08990, Vradi01g13080, Vradi0215s00270, Vradi0297s00050, Vradi02g02060, Vradi02g02830, Vradi02g04660, Vradi02g09860, Vradi02g12900, Vradi0309s00030, Vradi0369s00020, Vradi03g01190, Vradi03g01800, Vradi03g03810, Vradi03g06340, Vradi05g00340, Vradi05g00350, Vradi05g06560, Vradi05g08640,
Vradi05g09070, Vradi05g09590, Vradi05g10890, Vradi05g19960, Vradi06g05670, Vradi06g12350, Vradi06g13570, Vradi07g02810, Vradi07g05320, Vradi07g05850, Vradi07g06520, Vradi07g08910, Vradi07g09370, Vradi07g14820, Vradi07g15510, Vradi07g25200, Vradi07g31420, Vradi08g03080, Vradi08g08820, Vradi08g17170, Vradi08g21760, Vradi09g03080, Vradi10g08930, Vradi10g13400

Targets with a motif in a conserved element (399):
Vradi03g00070, Vradi02g11830, Vradi06g09710, Vradi06g16680, Vradi07g19400, Vradi07g25370, Vradi07g09510, Vradi01g00040, Vradi05g05880, Vradi06g15960, Vradi08g21010, Vradi07g10530, Vradi06g03760, Vradi11g08360, Vradi05g20340, Vradi08g09230, Vradi08g10870, Vradi07g05070, Vradi08g06690, Vradi01g07510, Vradi0365s00030, Vradi10g02880, Vradi03g04880, Vradi08g02760, Vradi0308s00030,
Vradi10g03150, Vradi0184s00130, Vradi04g01240, Vradi03g01240, Vradi0293s00090, Vradi01g11760, Vradi07g27810, Vradi08g03880, Vradi02g09550, Vradi01g05740, Vradi0399s00020, Vradi06g07290, Vradi06g11790, Vradi06g05060, Vradi03g06790, Vradi10g12420, Vradi06g01990, Vradi06g10780, Vradi06g05480, Vradi07g21950, Vradi02g13220, Vradi06g01860, Vradi02g02010, Vradi01g04170, Vradi0179s00330,
Vradi07g09500, Vradi10g03110, Vradi0380s00100, Vradi03g06550, Vradi10g11910, Vradi02g00540, Vradi0007s00130, Vradi06g03720, Vradi04g05920, Vradi03g08750, Vradi02g07070, Vradi11g08690, Vradi05g02290, Vradi07g17890, Vradi07g26860, Vradi04g03340, Vradi03g08620, Vradi05g20410, Vradi07g15620, Vradi11g10650, Vradi11g08310, Vradi03g07930, Vradi11g00720, Vradi03g00950, Vradi03g07940,
Vradi0153s00440, Vradi07g12230, Vradi06g13060, Vradi02g03290, Vradi04g07520, Vradi02g02170, Vradi06g10920, Vradi07g03980, Vradi03g06380, Vradi0051s00450, Vradi0083s01130, Vradi07g21270, Vradi0228s00150, Vradi07g15150, Vradi02g08190, Vradi05g14840, Vradi08g21340, Vradi02g04520, Vradi07g13280, Vradi03g09550, Vradi02g04990, Vradi0133s00260, Vradi10g13130, Vradi05g12240, Vradi07g12200,
Vradi03g08200, Vradi08g16370, Vradi08g10820, Vradi05g15240, Vradi0179s00130, Vradi01g04660, Vradi01g04730, Vradi07g14880, Vradi03g03940, Vradi07g30910, Vradi06g12740, Vradi07g23090, Vradi11g07140, Vradi08g15220, Vradi0153s00020, Vradi06g09410, Vradi0051s00430, Vradi01g13610, Vradi07g18370, Vradi05g02570, Vradi08g18800, Vradi0215s00220, Vradi0070s00430, Vradi09g00580, Vradi07g24970,
Vradi0095s00150, Vradi07g10270, Vradi07g24980, Vradi0367s00030, Vradi0332s00090, Vradi0170s00050, Vradi03g05130, Vradi05g00880, Vradi05g23200, Vradi11g05760, Vradi02g06650, Vradi01g08620, Vradi01g09270, Vradi10g07980, Vradi07g05310, Vradi06g00660, Vradi06g15160, Vradi03g09590, Vradi05g20400, Vradi05g13680, Vradi10g09130, Vradi09g05560, Vradi07g07330, Vradi0154s00310, Vradi05g19200,
Vradi04g09860, Vradi07g23490, Vradi09g01670, Vradi10g08120, Vradi07g14160, Vradi08g19520, Vradi0083s00380, Vradi03g02020, Vradi0153s00070, Vradi07g08800, Vradi07g27870, Vradi0635s00010, Vradi0043s00540, Vradi06g04140, Vradi07g18980, Vradi02g02140, Vradi10g09400, Vradi07g14610, Vradi0131s00050, Vradi02g06900, Vradi0179s00100, Vradi06g09750, Vradi01g06970, Vradi05g11710, Vradi10g01900,
Vradi0258s00010, Vradi07g09810, Vradi06g16510, Vradi06g04740, Vradi04g02000, Vradi03g04320, Vradi09g09820, Vradi07g10770, Vradi09g07610, Vradi09g01270, Vradi0209s00150, Vradi03g01580, Vradi02g09350, Vradi08g10640, Vradi01g11140, Vradi07g00880, Vradi02g04980, Vradi08g14980, Vradi05g19550, Vradi01g14450, Vradi10g11450, Vradi04g01770, Vradi05g00890, Vradi04g10290, Vradi09g02080,
Vradi10g10670, Vradi10g07410, Vradi0215s00230, Vradi09g06390, Vradi10g10530, Vradi0238s00120, Vradi05g11180, Vradi07g19380, Vradi01g03720, Vradi0292s00150, Vradi08g20310, Vradi05g05820, Vradi08g17920, Vradi06g05890, Vradi05g13790, Vradi0390s00050, Vradi11g06250, Vradi01g04040, Vradi09g02710, Vradi11g09870, Vradi09g09240, Vradi04g02320, Vradi11g04780, Vradi07g24110, Vradi0184s00250,
Vradi04g09220, Vradi05g00170, Vradi01g00030, Vradi02g05930, Vradi10g03780, Vradi11g11480, Vradi02g04290, Vradi0160s00280, Vradi07g23200, Vradi0184s00310, Vradi0259s00090, Vradi11g05580, Vradi08g11410, Vradi02g05040, Vradi07g07970, Vradi09g05500, Vradi06g08950, Vradi0390s00020, Vradi07g27400, Vradi08g06170, Vradi05g12460, Vradi02g08900, Vradi08g20900, Vradi04g10210, Vradi08g08140,
Vradi0129s00090, Vradi01g10720, Vradi02g14430, Vradi08g11160, Vradi02g11390, Vradi0180s00210, Vradi07g15650, Vradi02g05940, Vradi06g00820, Vradi0360s00040, Vradi0083s01010, Vradi07g16080, Vradi01g05770, Vradi0223s00430, Vradi10g04540, Vradi01g08610, Vradi0284s00080, Vradi05g19620, Vradi11g08040, Vradi03g06390, Vradi06g05490, Vradi10g12550, Vradi01g06100, Vradi06g05530, Vradi03g03020,
Vradi06g16990, Vradi07g09940, Vradi05g11150, Vradi05g08740, Vradi06g15250, Vradi11g02760, Vradi10g08440, Vradi06g00860, Vradi10g04630, Vradi08g14810, Vradi02g13710, Vradi0184s00330, Vradi06g01510, Vradi08g12880, Vradi05g14570, Vradi05g02870, Vradi06g00510, Vradi03g07880, Vradi07g29110, Vradi06g01160, Vradi10g02990, Vradi01g03700, Vradi07g30810, Vradi09g05490, Vradi02g09660,
Vradi03g08890, Vradi0043s00150, Vradi06g05850, Vradi06g02520, Vradi0083s01200, Vradi08g16590, Vradi05g16360, Vradi06g12870, Vradi10g09050, Vradi01g10390, Vradi09g00020, Vradi04g11240, Vradi07g00430, Vradi0189s00020, Vradi0264s00180, Vradi05g11190, Vradi08g08900, Vradi07g26890, Vradi11g08250, Vradi08g11030, Vradi0335s00020, Vradi05g22880, Vradi04g00160, Vradi02g02510, Vradi07g27750,
Vradi07g23240, Vradi09g07760, Vradi07g05770, Vradi10g07430, Vradi0281s00040, Vradi0289s00070, Vradi03g02820, Vradi03g00900, Vradi07g02720, Vradi08g08200, Vradi04g03060, Vradi09g03460, Vradi07g17230, Vradi01g08960, Vradi11g09280, Vradi09g08230, Vradi03g03420, Vradi07g27090, Vradi11g07550, Vradi06g04440, Vradi11g00910, Vradi08g20800, Vradi05g15150, Vradi06g14350, Vradi0348s00020,
Vradi03g05080, Vradi03g08390, Vradi01g03290, Vradi05g06050, Vradi11g08600, Vradi0083s01260, Vradi11g02660, Vradi07g26100, Vradi05g21900, Vradi06g01170, Vradi02g07510, Vradi11g04080, Vradi04g09670, Vradi0270s00030, Vradi05g12120, Vradi09g05130, Vradi08g19190, Vradi0007s02550, Vradi0051s00180, Vradi05g18210, Vradi07g03920, Vradi11g01620, Vradi10g11350, Vradi07g09880, Vradi05g22020,
Vradi04g10130, Vradi08g14510, Vradi02g03180, Vradi11g07150, Vradi11g03060, Vradi06g05100, Vradi0091s00200, Vradi01g06660, Vradi06g09670, Vradi05g00790, Vradi08g18170, Vradi0100s00390, Vradi11g05710, Vradi0165s00040, Vradi10g09920, Vradi01g10500, Vradi07g29710, Vradi07g19880, Vradi06g16720, Vradi06g05200, Vradi0222s00120, Vradi08g00040, Vradi01g01070, Vradi07g17430

Regulon: Vradi07g00360 targets
